Organism: Acromyrmex heyeri. Proteins placed by automatic annotation (unreviewed entries).

Sub-pathway: dUMP from dCTP (dUTP route)
Step 2 of 2: dUTP diphosphatase (EC 3.6.1.23). Genes: Dut (G6Z77_0014534, A0A836FNV4)
  dUTP + H2O = dUMP + diphosphate + H(+) [RHEA:10248]

Pathway: dUMP biosynthesis (pyrimidine metabolism) in Acromyrmex heyeri.
